A KEGG organism pathway
Organism: Christensenella minuta (Prokaryotes > Bacteria > Clostridia > Christensenella)
Projected from a reference pathway through KEGG orthologs, so not all of it need apply to this organism.

Reaction sequence 1
Step 1: Tetrahydrofolate <=> 5,10-Methylenetetrahydrofolate. 5,10-Methylenetetrahydrofolate + Glycine + H2O <=> Tetrahydrofolate + L-Serine (R00945, EC 2.1.2.1). Catalysed by glycine hydroxymethyltransferase: B1H56_03375.
Step 2: 5,10-Methylenetetrahydrofolate <=> 5,10-Methenyltetrahydrofolate. 5,10-Methylenetetrahydrofolate + NADP+ <=> 5,10-Methenyltetrahydrofolate + NADPH (R01220, EC 1.5.1.5). Catalysed by methylenetetrahydrofolate dehydrogenase (NADP+) / methenyltetrahydrofolate cyclohydrolase: B1H56_03850.
Step 3: 5,10-Methenyltetrahydrofolate <=> 10-Formyltetrahydrofolate. 5,10-Methenyltetrahydrofolate + H2O <=> 10-Formyltetrahydrofolate + H+ (R01655, EC 3.5.4.9). Catalysed by methylenetetrahydrofolate dehydrogenase (NADP+) / methenyltetrahydrofolate cyclohydrolase: B1H56_03850.
Step 4: 10-Formyltetrahydrofolate <=> Tetrahydrofolate. Tetrahydrofolate + Formate + ATP <=> ADP + Orthophosphate + 10-Formyltetrahydrofolate (R00943, EC 6.3.4.3). Catalysed by formate--tetrahydrofolate ligase: B1H56_04790.

Reaction sequence 2 (genes listed for only part of it)
Step 1: L-Methionine => S-Adenosyl-L-methionine. Orthophosphate + Diphosphate + S-Adenosyl-L-methionine <=> ATP + L-Methionine + H2O (R00177, EC 2.5.1.6). Catalysed by S-adenosylmethionine synthetase: B1H56_08775.
Step 2: S-Adenosyl-L-methionine => S-Adenosyl-L-homocysteine. S-Adenosyl-L-methionine + DNA cytosine <=> S-Adenosyl-L-homocysteine + 5-Methylcytosine in DNA (R04858, EC 2.1.1.37). Catalysed by DNA (cytosine-5)-methyltransferase 1: B1H56_12290.
Step 3: S-Adenosyl-L-homocysteine => L-Homocysteine. S-Adenosyl-L-homocysteine + H2O <=> Adenosine + L-Homocysteine (R00192, EC 3.13.2.1). Catalysed by adenosylhomocysteinase: B1H56_04745.
Step 4: L-Serine + L-Homocysteine => L-Cystathionine. Reaction R01290. No gene is listed for this step.

Further reactions
  5-Methyltetrahydrofolate <=> Tetrahydrofolate. 5-Methyltetrahydrofolate + L-Homocysteine <=> Tetrahydrofolate + L-Methionine (R00946, EC 2.1.1.13). Catalysed by 5-methyltetrahydrofolate--homocysteine methyltransferase: B1H56_12615; methionine synthase / methylenetetrahydrofolate reductase (NADH): B1H56_12610.
  5,10-Methylenetetrahydrofolate <=> Tetrahydrofolate. 5,10-Methylenetetrahydrofolate + dUMP + NADPH + H+ <=> Tetrahydrofolate + dTMP + NADP+ (R06613, EC 2.1.1.148). Catalysed by thymidylate synthase (FAD): B1H56_06085.
  5,10-Methylenetetrahydrofolate => 5-Methyltetrahydrofolate. 5-Methyltetrahydrofolate + NAD+ <=> 5,10-Methylenetetrahydrofolate + NADH + H+ (R07168, EC 1.5.1.54). Catalysed by methionine synthase / methylenetetrahydrofolate reductase (NADH): B1H56_12610.
  Folinic acid => 5,10-Methenyltetrahydrofolate. ATP + Folinic acid + H+ <=> ADP + Orthophosphate + 5,10-Methenyltetrahydrofolate (R02301, EC 6.3.3.2). Catalysed by 5-formyltetrahydrofolate cyclo-ligase: B1H56_03315.
  5,10-Methenyltetrahydrofolate => Tetrahydrofolate. 5'-Phosphoribosylglycinamide + 5,10-Methenyltetrahydrofolate + H2O <=> 5'-Phosphoribosyl-N-formylglycinamide + Tetrahydrofolate (R04326, EC 2.1.2.2). Catalysed by phosphoribosylglycinamide formyltransferase 1: B1H56_04630.
  10-Formyltetrahydrofolate <=> Tetrahydrofolate. 10-Formyltetrahydrofolate + 5'-Phosphoribosylglycinamide <=> Tetrahydrofolate + 5'-Phosphoribosyl-N-formylglycinamide (R04325, EC 2.1.2.2). Catalysed by phosphoribosylglycinamide formyltransferase 1: B1H56_04630.
  10-Formyltetrahydrofolate <=> Tetrahydrofolate. 10-Formyltetrahydrofolate + 1-(5'-Phosphoribosyl)-5-amino-4-imidazolecarboxamide <=> Tetrahydrofolate + 1-(5'-Phosphoribosyl)-5-formamido-4-imidazolecarboxamide (R04560, EC 2.1.2.3). Catalysed by phosphoribosylaminoimidazolecarboxamide formyltransferase / IMP cyclohydrolase: purH (B1H56_04625).

Other genes on the map
  lpdA (B1H56_00500): dihydrolipoyl dehydrogenase [K00382; EC 1.8.1.4]
  lpdA (B1H56_07350): dihydrolipoyl dehydrogenase [K00382; EC 1.8.1.4]
  lpdA (B1H56_13745): dihydrolipoyl dehydrogenase [K00382; EC 1.8.1.4]

This pathway is One carbon pool by folate - Christensenella minuta.
KEGG pathway cmiu00670
Class: Metabolism > Metabolism of cofactors and vitamins

Modules complete in this genome
  C1-unit interconversion, prokaryotes (M00140)
